Organism: Secundilactobacillus paracollinoides. Proteins placed by automatic annotation (unreviewed entries).

Member: UTP--glucose-1-phosphate uridylyltransferase (EC 2.7.7.9). Genes: AYR63_00035 (A0A1B2IUJ9), AYR63_12090 (A0A1B2J0I0)
  alpha-D-glucose 1-phosphate + UTP + H(+) = UDP-alpha-D-glucose + diphosphate [RHEA:19889]

Pathway: nucleotide-sugar metabolism (carbohydrate metabolism) in Secundilactobacillus paracollinoides.
